Organism: Arabidopsis thaliana
Source: MapMan bin assignment (MapMan store resource 532)

Genes assigned to this bin (10):
- MEE62 (Leucine-rich repeat protein kinase family protein)
- AT3G28040 (Leucine-rich receptor-like protein kinase family protein)
- AT1G12460 (Leucine-rich repeat protein kinase family protein)
- AT4G36180 (Leucine-rich receptor-like protein kinase family protein)
- AT1G75640 (Leucine-rich receptor-like protein kinase family protein)
- AT1G62950 (leucine-rich repeat transmembrane protein kinase family protein)
- AT3G56370 (Leucine-rich repeat protein kinase family protein)
- AT2G24230 (Leucine-rich repeat protein kinase family protein)
- AT5G58150 (Leucine-rich repeat protein kinase family protein)
- AT5G01890 (Leucine-rich receptor-like protein kinase family protein)

MapMan bin: Protein modification > phosphorylation > TKL protein kinase superfamily > protein kinase (LRR-VII)
Identifier: 18.4.1.7
Parent bin: Protein modification > phosphorylation > TKL protein kinase superfamily
